Pathway: Arginine biosynthesis - Acinetobacter johnsonii
KEGG pathway ajo00220
Organism: Acinetobacter johnsonii (Prokaryotes > Bacteria > other Gammaproteobacteria > Acinetobacter)
The steps and any description are KEGG's general ones. This genome's genes are matched to them by orthology.
Class: Metabolism > Amino acid metabolism

Ornithine biosynthesis, glutamate => ornithine (module M00028, complete in this genome)
(1) L-Glutamate => N-Acetyl-L-glutamate. Acetyl-CoA + L-Glutamate <=> CoA + N-Acetyl-L-glutamate (R00259, EC 2.3.1.1). Catalysed by glutamate N-acetyltransferase / amino-acid N-acetyltransferase: argJ (RZ95_03010); amino-acid N-acetyltransferase: RZ95_16770.
(2) N-Acetyl-L-glutamate => N-Acetyl-L-glutamate 5-phosphate. ATP + N-Acetyl-L-glutamate <=> ADP + N-Acetyl-L-glutamate 5-phosphate (R02649, EC 2.7.2.8). Catalysed by acetylglutamate kinase: RZ95_13385.
(3) N-Acetyl-L-glutamate 5-phosphate => N-Acetyl-L-glutamate 5-semialdehyde. N-Acetyl-L-glutamate 5-semialdehyde + Orthophosphate + NADP+ <=> N-Acetyl-L-glutamate 5-phosphate + NADPH + H+ (R03443, EC 1.2.1.38). Catalysed by N-acetyl-gamma-glutamyl-phosphate reductase: RZ95_06910.
(4) N-Acetyl-L-glutamate 5-semialdehyde => N-Acetylornithine. N-Acetylornithine + 2-Oxoglutarate <=> N-Acetyl-L-glutamate 5-semialdehyde + L-Glutamate (R02283, EC 2.6.1.11). Catalysed by acetylornithine/N-succinyldiaminopimelate aminotransferase: RZ95_10520.
(5) N-Acetylornithine <=> L-Ornithine. N-Acetylornithine + L-Glutamate <=> L-Ornithine + N-Acetyl-L-glutamate (R02282, EC 2.3.1.35). Catalysed by glutamate N-acetyltransferase / amino-acid N-acetyltransferase: argJ.

Arginine biosynthesis, ornithine => arginine (module M00844, complete in this genome)
(1) Carbamoyl phosphate + L-Ornithine => L-Citrulline. Carbamoyl phosphate + L-Ornithine <=> Orthophosphate + L-Citrulline (R01398, EC 2.1.3.3). Catalysed by ornithine carbamoyltransferase: RZ95_06940.
(2) L-Citrulline + L-Aspartate => N-(L-Arginino)succinate. ATP + L-Citrulline + L-Aspartate <=> AMP + Diphosphate + N-(L-Arginino)succinate (R01954, EC 6.3.4.5). Catalysed by argininosuccinate synthase: RZ95_11180.
(3) N-(L-Arginino)succinate => L-Arginine + Fumarate. N-(L-Arginino)succinate <=> Fumarate + L-Arginine (R01086, EC 4.3.2.1). Catalysed by argininosuccinate lyase: RZ95_15700.

Ornithine-ammonia cycle (module M00978, partly present)
(1) Ammonia => L-Glutamine. ATP + L-Glutamate + Ammonia <=> ADP + Orthophosphate + L-Glutamine (R00253, EC 6.3.1.2). Catalysed by glutamine synthetase: glnA (RZ95_04645).
(2) L-Glutamine => Carbamoyl phosphate. 2 ATP + L-Glutamine + HCO3- + H2O <=> 2 ADP + Orthophosphate + L-Glutamate + Carbamoyl phosphate (R00575, EC 6.3.5.5). Catalysed by carbamoyl-phosphate synthase large subunit: carB (RZ95_04380); carbamoyl-phosphate synthase small subunit: RZ95_04385.
(3) Carbamoyl phosphate => L-Citrulline. Reaction R01398 (RZ95_06940), as in step 1 of module M00844.
(4) L-Citrulline => N-(L-Arginino)succinate. Reaction R01954 (RZ95_11180), as in step 2 of module M00844.
(5) N-(L-Arginino)succinate => L-Arginine. Reaction R01086 (RZ95_15700), as in step 3 of module M00844.
(6) L-Arginine => CO2 + Ammonia. Reaction R13308. No gene is listed for this step.

Further reactions
L-Glutamate <=> Ammonia. L-Glutamate + NAD+ + H2O <=> 2-Oxoglutarate + Ammonia + NADH + H+ (R00243, EC 1.4.1.3). Catalysed by glutamate dehydrogenase (NAD(P)+): RZ95_12835.
L-Glutamate <=> Ammonia. L-Glutamate + NADP+ + H2O <=> 2-Oxoglutarate + Ammonia + NADPH + H+ (R00248, EC 1.4.1.3, 1.4.1.4). Catalysed by glutamate dehydrogenase (NAD(P)+): RZ95_12835; glutamate dehydrogenase (NADP+): RZ95_11605.
L-Glutamine => Ammonia. L-Glutamine + H2O <=> L-Glutamate + Ammonia (R00256, EC 3.5.1.38, 6.3.5.5). Catalysed by carbamoyl-phosphate synthase large subunit: carB; carbamoyl-phosphate synthase small subunit: RZ95_04385; glutamin-(asparagin-)ase: RZ95_08805.
Urea <=> Urea-1-carboxylate. ATP + Urea + HCO3- <=> ADP + Orthophosphate + Urea-1-carboxylate (R00774, EC 6.3.4.6). Catalysed by urea/guanidine carboxylase: RZ95_03725, RZ95_08970.
Urea-1-carboxylate => CO2. Urea-1-carboxylate + H2O <=> 2 CO2 + 2 Ammonia (R00005, EC 3.5.1.54). Catalysed by allophanate hydrolase: RZ95_03730.
2-Oxoglutarate => L-Glutamate. L-Alanine + 2-Oxoglutarate <=> Pyruvate + L-Glutamate (R00258, EC 2.6.1.2). Catalysed by alanine-synthesizing transaminase: RZ95_09870.
2-Oxoglutarate => L-Glutamate. L-Aspartate + 2-Oxoglutarate <=> Oxaloacetate + L-Glutamate (R00355, EC 2.6.1.1). Catalysed by aspartate aminotransferase: RZ95_10650.

Compounds on the reference map, across all species
CO2; Ammonia; L-Glutamate; 2-Oxoglutarate; L-Aspartate; L-Arginine; L-Glutamine; L-Ornithine; Urea; Fumarate; Carbamoyl phosphate; L-Citrulline; N-Acetylornithine; N-Acetyl-L-glutamate; Urea-1-carboxylate; N-Acetyl-L-glutamate 5-semialdehyde; N-(L-Arginino)succinate; N-Acetyl-L-glutamate 5-phosphate; N-Acetyl-L-citrulline; LysW-L-glutamate; LysW-L-glutamyl 5-phosphate; LysW-L-glutamate 5-semialdehyde; LysW-L-ornithine

Modules complete in this genome
Ornithine biosynthesis, glutamate => ornithine (M00028)
Arginine biosynthesis, ornithine => arginine (M00844)

Related pathways
Citrate cycle (TCA cycle); Pyrimidine metabolism; Alanine, aspartate and glutamate metabolism; Arginine and proline metabolism; D-Amino acid metabolism; Nitrogen metabolism
